Organism: Streptomyces spectabilis. Proteins placed by automatic annotation (unreviewed entries).

Sub-pathway: CDP-diacylglycerol from sn-glycerol 3-phosphate
Step 3 of 3: phosphatidate cytidylyltransferase (EC 2.7.7.41). Genes: FHS40_003274 (A0A7W8AT34)
  a 1,2-diacyl-sn-glycero-3-phosphate + CTP + H(+) = a CDP-1,2-diacyl-sn-glycerol + diphosphate [RHEA:16229]

Pathway: CDP-diacylglycerol biosynthesis (phospholipid metabolism) in Streptomyces spectabilis.
